# Xanthomonas phaseoli pv. phaseoli ISO98C12

Carbohydrate-active enzymes of this genome, by CAZy family (locus or protein name [GenBank protein]).
Taxonomy ID: 317013
Lineage: cellular organisms; Bacteria; Pseudomonadati; Pseudomonadota; Gammaproteobacteria; Lysobacterales; Lysobacteraceae; Xanthomonas; Xanthomonas phaseoli
Glycoside Hydrolases (GH) in 100 proteins; GlycosylTransferases (GT) in 45 proteins; Polysaccharide Lyases (PL) in 4 proteins; Carbohydrate Esterases (CE) in 6 proteins; Carbohydrate-Binding Modules (CBM) in 18 proteins

GH2 (4): AC611_17090 [AZU27118.1]; AC611_15685 [AZU26852.1]; AC611_06785 [AZU25179.1]; AC611_21580 [AZU27974.1]
GH3 (6): AC611_21485 [AZU27957.1]; AC611_09245 [AZU25647.1]; AC611_07600 [AZU25334.1]; AC611_06940 [AZU25210.1]; AC611_19665 [AZU27616.1]; AC611_15690 [AZU26853.1]
GH5 (5): AC611_00165 [AZU23934.1]; AC611_01640 [AZU24214.1]; AC611_00175 [AZU23936.1]; AC611_00160 [AZU23933.1]; AC611_09265 [AZU25650.1]
GH5+CBM63 (1): AC611_02995 [AZU24472.1]
GH6 (1): AC611_03005 [AZU24474.1]
GH8 (1): AC611_03880 [AZU24641.1]
GH9 (1): AC611_13070 [AZU26361.1]
GH10 (3): AC611_21600 [AZU27978.1]; AC611_21590 (fragment) [AZU27976.1]; AC611_21575 [AZU27973.1]
GH12 (1): AC611_18050 [AZU27304.1]
GH13 (7): AC611_04190 [AZU24700.1]; AC611_00600 [AZU24015.1]; AC611_17975 [AZU27289.1]; AC611_02070 [AZU24296.1]; AC611_09350 [AZU25667.1]; AC611_09380 [AZU25673.1]; AC611_00605 [AZU24016.1]
GH15 (3): AC611_05865 [AZU25006.1]; AC611_16340 [AZU26978.1]; AC611_20645 [AZU27798.1]
GH18 (2): AC611_15470 [AZU26813.1]; AC611_15675 [AZU26850.1]
GH19 (2): AC611_02295 [AZU24339.1]; AC611_13425 [AZU26426.1]
GH20 (1): AC611_15680 [AZU26851.1]
GH23 (2): AC611_12725 [AZU26294.1]; AC611_03645 [AZU24597.1]
GH23+CBM50 (2): AC611_13845 [AZU26506.1]; AC611_05460 [AZU24932.1]
GH28 (2): AC611_03385 [AZU24545.1]; AC611_12415 [AZU26233.1]
GH29 (2): AC611_06775 [AZU25177.1]; AC611_15670 [AZU26849.1]
GH30 (2): AC611_04780 [AZU24812.1]; AC611_05860 [AZU25005.1]
GH31 (1): AC611_09135 [AZU25628.1]
GH35 (3): AC611_15705 [AZU26856.1]; AC611_09130 [AZU25627.1]; AC611_09675 [AZU25727.1]
GH37 (1): AC611_03040 (TreA) [AZU24481.1]
GH39 (1): AC611_20515 [AZU27773.1]
GH43 (2): AC611_09710 [AZU25733.1]; AC611_21620 [AZU27982.1]
GH43+CBM91 (4): AC611_21225 [AZU27907.1]; AC611_06590 [AZU25142.1]; AC611_00655 [AZU24026.1]; AC611_21480 [AZU27956.1]
GH51 (1): AC611_06640 [AZU25152.1]
GH53 (2): AC611_06790 [AZU25180.1]; AC611_02855 [AZU24446.1]
GH67 (1): AC611_21465 [AZU27953.1]
GH73 (1): AC611_10655 (FlgJ) [AZU25906.1]
GH74 (1): AC611_09120 [AZU25625.1]
GH77 (1): AC611_02065 [AZU24295.1]
GH84 (1): AC611_19965 [AZU27669.1]
GH92 (4): AC611_17865 [AZU27267.1]; AC611_22630 [AZU28154.1]; AC611_05875 [AZU25007.1]; AC611_15700 [AZU26855.1]
GH94 (1): AC611_21300 [AZU27922.1]
GH95 (2): AC611_09140 [AZU25629.1]; AC611_12265 [AZU26203.1]
GH97 (2): AC611_17095 [AZU27119.1]; AC611_09365 [AZU25670.1]
GH98+CBM35 (1): AC611_04300 [AZU24721.1]
GH103 (3): AC611_21885 [AZU28023.1]; AC611_15175 [AZU26759.1]; AC611_03390 [AZU24546.1]
GH108 (1): AC611_08290 [AZU25469.1]
GH113 (1): AC611_03835 [AZU24633.1]
GH115 (1): AC611_21295 [AZU27921.1]
GH125 (1): AC611_15695 [AZU26854.1]
GH144 (1): AC611_12105 [AZU26173.1]
GH146 (1): AC611_09740 [AZU25738.1]
GH158 (1): AC611_04165 [AZU24695.1]
GH186 (1): AC611_21810 [AZU28014.1]
GHnc (6): AC611_23025 [AZU28230.1]; AC611_18555 [AZU27404.1]; AC611_13210 [AZU26385.1]; AC611_02010 [AZU24284.1]; AC611_05640 [AZU24966.1]; AC611_03395 [AZU24547.1]
GT1 (2): AC611_09530 [AZU25702.1]; AC611_19925 [AZU27662.1]
GT2 (12): AC611_03815 [AZU24630.1]; AC611_03125 [AZU24497.1]; AC611_19300 [AZU27550.1]; AC611_08730 [AZU25553.1]; AC611_03870 [AZU24639.1]; AC611_20675 [AZU27804.1]; AC611_15515 [AZU26822.1]; AC611_09520 [AZU25700.1]; AC611_19860 [AZU27649.1]; AC611_11190 [AZU26007.1]; AC611_18955 [AZU27484.1]; AC611_03825 [AZU24631.1]
GT2+GT2 (1): AC611_10510 [AZU25879.1]
GT2+GTnc (1): AC611_15830 [AZU26880.1]
GT4 (5): AC611_08760 [AZU25559.1]; AC611_17855 [AZU27265.1]; AC611_09465 [AZU25689.1]; AC611_08765 [AZU25560.1]; AC611_05325 [AZU24913.1]
GT4+GT4 (1): AC611_18375 [AZU27369.1]
GT5 (1): AC611_02050 [AZU24292.1]
GT9 (1): AC611_05500 [AZU24939.1]
GT19 (1): AC611_07340 [AZU25287.1]
GT20 (1): AC611_16345 [AZU26979.1]
GT25 (1): AC611_00900 [AZU24075.1]
GT26 (1): AC611_09490 [AZU25694.1]
GT28 (1): AC611_04100 [AZU24682.1]
GT30 (1): AC611_17840 [AZU27262.1]
GT32 (1): AC611_13045 [AZU26356.1]
GT41 (1): AC611_04825 [AZU24821.1]
GT51 (4): AC611_15825 [AZU26879.1]; AC611_17450 [AZU27187.1]; AC611_05740 [AZU24984.1]; AC611_15520 [AZU26823.1]
GT70 (1): AC611_09480 [AZU25692.1]
GT94 (1): AC611_09470 [AZU25690.1]
GT119 (2): AC611_04095 [AZU24681.1]; AC611_03355 [AZU24541.1]
GT121 (2): AC611_19305 [AZU27551.1]; AC611_17850 [AZU27264.1]
GTnc (2): AC611_18115 [AZU27317.1]; AC611_03790 [AZU24625.1]
PL1 (2): AC611_18185 [AZU27331.1]; AC611_15255 (fragment) [AZU26772.1]
PL4 (1): AC611_18045 [AZU27303.1]
PL9 (1): AC611_22920 [AZU28210.1]
CE4 (1): AC611_01345 [AZU24159.1]
CE9 (1): AC611_03630 [AZU24594.1]
CE11 (1): AC611_04130 [AZU24688.1]
CE12 (1): AC611_00680 [AZU24031.1]
CE20 (2): AC611_21470 [AZU27954.1]; AC611_09125 [AZU25626.1]
CBM2 (1): AC611_03095 [AZU24491.1]
CBM32 (1): AC611_12085 [AZU26169.1]
CBM48+GH13 (5): AC611_02060 [AZU24294.1]; AC611_16515 [AZU27009.1]; AC611_02055 [AZU24293.1]; AC611_02080 [AZU24298.1]; AC611_00610 [AZU24017.1]
CBM50 (3): AC611_19510 [AZU27590.1]; AC611_08905 [AZU25587.1]; AC611_19330 [AZU27556.1]